L-proline biosynthesis in Paenibacillus popilliae ATCC 14706

Class: Amino-acid biosynthesis. Proteins placed by automatic annotation (unreviewed entries).

Sub-pathway: L-glutamate 5-semialdehyde from L-glutamate
Step 1 of 2: glutamate 5-kinase (EC 2.7.2.11). Genes: proB (PPOP_1406, M9M030)
  L-glutamate + ATP = L-glutamyl 5-phosphate + ADP [RHEA:14877]

Sub-pathway: L-proline from L-glutamate 5-semialdehyde
Step 1 of 1: pyrroline-5-carboxylate reductase (EC 1.5.1.2). Genes: proC (PPOP_1672, M9LHK1)
  L-proline + NADP(+) = (S)-1-pyrroline-5-carboxylate + NADPH + 2 H(+) [RHEA:14109]
  L-proline + NAD(+) = (S)-1-pyrroline-5-carboxylate + NADH + 2 H(+) [RHEA:14105]
